Protein lipoylation via endogenous pathway in Rothia nasimurium

Class: Protein modification. Proteins placed by automatic annotation (unreviewed entries).

Sub-pathway: protein N(6)-(lipoyl)lysine from octanoyl-[acyl-carrier-protein]
Step 1 of 2: lipoyl(octanoyl) transferase (EC 2.3.1.181). Genes: lipB (A7979_02410, A0A1Y1RPN9)
  octanoyl-[ACP] + L-lysyl-[protein] = N(6)-octanoyl-L-lysyl-[protein] + holo-[ACP] + H(+) [RHEA:17665]
Step 2 of 2: lipoyl synthase (EC 2.8.1.8). Genes: lipA (A7979_02415, A0A1Y1RPR1)
  [[Fe-S] cluster scaffold protein carrying a second [4Fe-4S](2+) cluster] + N(6)-octanoyl-L-lysyl-[protein] + 2 oxidized [2Fe-2S]-[ferredoxin] + 2 S-adenosyl-L-methionine + 4 H(+) = [[Fe-S] cluster scaffold protein] + N(6)-[(R)-dihydrolipoyl]-L-lysyl-[protein] + 4 Fe(3+) + 2 hydrogen sulfide + 2 5'-deoxyadenosine + 2 L-methionine + 2 reduced [2Fe-2S]-[ferredoxin] [RHEA:16585]
